# Thiamine metabolism - Ralstonia pickettii DTP0602
KEGG pathway rpj00730
Organism: Ralstonia pickettii DTP0602 (Prokaryotes > Bacteria > Betaproteobacteria > Ralstonia)
Derived from the reference map by orthology, which does not show that the pathway is active here.
Class: Metabolism > Metabolism of cofactors and vitamins

[Thiamine biosynthesis, prokaryotes, AIR (+ DXP/glycine) => TMP/TPP (module M00895, partly present)]
(1) Sulfur-carrier protein => Adenylyl-[sulfur-carrier protein]. Reaction R07459. No gene is listed for this step.
(2) Adenylyl-[sulfur-carrier protein] => Thiocarboxy-[sulfur-carrier protein]. Reaction R07461. No gene is listed for this step.
(3) New starting compound: Glycine => Iminoglycine. Glycine + Oxygen <=> Iminoglycine + Hydrogen peroxide (R07463, EC 1.4.3.19). Catalysed by glycine oxidase: N234_00965.
(4) 1-Deoxy-D-xylulose 5-phosphate + Iminoglycine + Thiocarboxy-[sulfur-carrier protein] => 2-[(2R,5Z)-2-Carboxy-4-methylthiazol-5(2H)-ylidene]ethyl phosphate. 1-Deoxy-D-xylulose 5-phosphate + Iminoglycine + Thiocarboxy-[sulfur-carrier protein] <=> 2-[(2R,5Z)-2-Carboxy-4-methylthiazol-5(2H)-ylidene]ethyl phosphate + Sulfur-carrier protein + 2 H2O (R10247, EC 2.8.1.10). Catalysed by thiazole synthase: N234_00975.
(5) 2-[(2R,5Z)-2-Carboxy-4-methylthiazol-5(2H)-ylidene]ethyl phosphate => 2-(2-Carboxy-4-methylthiazol-5-yl)ethyl phosphate. Reaction R09977. No gene is listed for this step.
(6) New starting compound: Aminoimidazole ribotide => 4-Amino-2-methyl-5-(phosphooxymethyl)pyrimidine. Aminoimidazole ribotide + S-Adenosyl-L-methionine <=> 4-Amino-2-methyl-5-(phosphooxymethyl)pyrimidine + 5'-Deoxyadenosine + L-Methionine + Formate + CO (R03472, EC 4.1.99.17). Catalysed by phosphomethylpyrimidine synthase: N234_00960.
(7) 4-Amino-2-methyl-5-(phosphooxymethyl)pyrimidine => 4-Amino-5-hydroxymethyl-2-methylpyrimidine diphosphate. ATP + 4-Amino-2-methyl-5-(phosphooxymethyl)pyrimidine <=> ADP + 4-Amino-5-hydroxymethyl-2-methylpyrimidine diphosphate (R04509, EC 2.7.4.7). Catalysed by hydroxymethylpyrimidine/phosphomethylpyrimidine kinase: N234_01010.
(8) 4-Amino-5-hydroxymethyl-2-methylpyrimidine diphosphate + 2-(2-Carboxy-4-methylthiazol-5-yl)ethyl phosphate => Thiamin monophosphate. 4-Amino-5-hydroxymethyl-2-methylpyrimidine diphosphate + 2-(2-Carboxy-4-methylthiazol-5-yl)ethyl phosphate <=> Thiamin monophosphate + Diphosphate + CO2 (R10712, EC 2.5.1.3). Catalysed by thiamine-phosphate pyrophosphorylase: N234_00980.
(9) Thiamin monophosphate => Thiamin diphosphate. ATP + Thiamin monophosphate <=> ADP + Thiamin diphosphate (R00617, EC 2.7.4.16). Catalysed by thiamine-monophosphate kinase: N234_17925.

[Thiamine salvage pathway, HMP/HET => TMP (module M00899, partly present)]
(1) 5-(2-Hydroxyethyl)-4-methylthiazole => 4-Methyl-5-(2-phosphooxyethyl)thiazole. Reaction R04448. No gene is listed for this step.
(2) New starting compound: 4-Amino-5-hydroxymethyl-2-methylpyrimidine => 4-Amino-2-methyl-5-(phosphooxymethyl)pyrimidine. ATP + 4-Amino-5-hydroxymethyl-2-methylpyrimidine <=> ADP + 4-Amino-2-methyl-5-(phosphooxymethyl)pyrimidine (R03471, EC 2.7.1.49). Catalysed by hydroxymethylpyrimidine/phosphomethylpyrimidine kinase: N234_01010.
(3) 4-Amino-2-methyl-5-(phosphooxymethyl)pyrimidine => 4-Amino-5-hydroxymethyl-2-methylpyrimidine diphosphate. Reaction R04509 (N234_01010), as in step 7 of module M00895.
(4) 4-Amino-5-hydroxymethyl-2-methylpyrimidine diphosphate + 4-Methyl-5-(2-phosphooxyethyl)thiazole => Thiamin monophosphate. 4-Amino-5-hydroxymethyl-2-methylpyrimidine diphosphate + 4-Methyl-5-(2-phosphooxyethyl)thiazole <=> Diphosphate + Thiamin monophosphate (R03223, EC 2.5.1.3). Catalysed by thiamine-phosphate pyrophosphorylase: N234_00980.

[Further reactions]
- Thiamin monophosphate => Thiamine. Thiamin monophosphate + H2O <=> Thiamine + Orthophosphate (R02135, EC 3.1.3.100). Catalysed by ribosome biogenesis GTPase / thiamine phosphate phosphatase: N234_15325.
- Thiamin diphosphate => Thiamin monophosphate. Thiamin diphosphate + H2O <=> Thiamin monophosphate + Orthophosphate (R00615, EC 3.6.1.-). Catalysed by ribosome biogenesis GTPase / thiamine phosphate phosphatase: N234_15325.
- Thiamin diphosphate => Thiamin triphosphate. Thiamin diphosphate + ADP <=> Thiamin triphosphate + AMP (R11319, EC 2.7.4.3). Catalysed by adenylate kinase: N234_03000.
- D-Glyceraldehyde 3-phosphate + Pyruvate => 1-Deoxy-D-xylulose 5-phosphate. Pyruvate + D-Glyceraldehyde 3-phosphate <=> 1-Deoxy-D-xylulose 5-phosphate + CO2 (R05636, EC 2.2.1.7). Catalysed by 1-deoxy-D-xylulose-5-phosphate synthase: N234_15470.
- [Enzyme]-cysteine + L-Cysteine => [Enzyme]-S-sulfanylcysteine. [Enzyme]-cysteine + L-Cysteine <=> [Enzyme]-S-sulfanylcysteine + L-Alanine (R07460, EC 2.8.1.7). Catalysed by cysteine desulfurase: N234_22465, N234_05460.
